# Cell cycle organisation > organelle division > mitochondrion and peroxisome division > division factor (PMD)

Organism: Ceratophyllum demersum
Source: MapMan bin assignment (PLAZA 5.0)

Genes assigned to this bin (2):
- CDE07G0721
- CDE04G1723

Identifier: 13.6.2.3
Parent bin: Cell cycle organisation > organelle division > mitochondrion and peroxisome division
